MapMan bin: Secondary metabolism > terpenoid biosynthesis > mevalonate (MVA) pathway > phosphomevalonate kinase *(PMK)
Species: Solanum tuberosum
Database: MapMan bin assignment (Mercator4 v7, UniTato)
Identifier: 8.1.1.5
Parent bin: Secondary metabolism > terpenoid biosynthesis > mevalonate (MVA) pathway

Genes assigned to this bin (3):
- Soltu.DM.06G018890
- Soltu.DM.08G021890
- Soltu.DM.06G018880
